MapMan bin: RNA biosynthesis > RNA polymerase III-dependent transcription > regulatory protein (MAF1)
Species: Chlamydomonas reinhardtii
Database: MapMan bin assignment (PLAZA 5.0)
Identifier: 15.4.7
Parent bin: RNA biosynthesis > RNA polymerase III-dependent transcription

Genes assigned to this bin (1):
- CHLRE_08g364250v5 (uncharacterized protein)
